Organism: Sphaerimonospora thailandensis. Proteins placed by automatic annotation (unreviewed entries).

Sub-pathway: sirohydrochlorin from precorrin-2
Step 1 of 1: precorrin-2 dehydrogenase (EC 1.3.1.76). Genes: Mth01_40190 (A0A8J3RCF8)
  precorrin-2 + NAD(+) = sirohydrochlorin + NADH + 2 H(+) [RHEA:15613]

Pathway: siroheme biosynthesis (porphyrin-containing compound metabolism) in Sphaerimonospora thailandensis.
